Pathway: Mismatch repair - Beta proteobacterium CB
KEGG pathway bprc03430
Organism: Beta proteobacterium CB (Prokaryotes > Bacteria > Betaproteobacteria > unclassified Betaproteobacteria)
The steps and any description are KEGG's general ones. This genome's genes are matched to them by orthology.
Only part of this genome's gene assignments is listed here.
Class: Genetic Information Processing > Replication and repair

Genes
- D521_1265: DNA ligase, NAD-dependent [K01972; EC 6.5.1.2]
- D521_0476: DNA polymerase III, alpha subunit [K02337; EC 2.7.7.7]
- D521_0002: DNA polymerase III, beta subunit [K02338; EC 2.7.7.7]
- D521_0493: DNA polymerase III chi subunit HolC [K02339; EC 2.7.7.7]
- D521_0237: DNA polymerase III, delta subunit [K02340; EC 2.7.7.7]
- D521_0948: DNA-directed DNA polymerase [K02341; EC 2.7.7.7]
- D521_0954: DNA-directed DNA polymerase [K02341; EC 2.7.7.7]
- D521_0770: DNA polymerase III, epsilon subunit [K02342; EC 2.7.7.7]
- D521_1368: DNA polymerase III, epsilon subunit [K02342; EC 2.7.7.7]
- D521_1093: DNA polymerase III, subunits gamma and tau [K02343; EC 2.7.7.7]
- D521_1899: single-strand binding protein [K03111]
- D521_0291: exodeoxyribonuclease VII, large subunit [K03601; EC 3.1.11.6]
- D521_1695: exonuclease VII, small subunit [K03602; EC 3.1.11.6]
- D521_1704: UvrD/REP helicase [K03657; EC 5.6.2.4]
- D521_1321: Single-stranded-DNA-specific exonuclease RecJ [K07462; EC 3.1.-.-]
- D521_1100: Exonuclease, RNase T and DNA polymerase III [K10857; EC 3.1.11.-]
